L-serine biosynthesis in Janibacter alkaliphilus

Class: Amino-acid biosynthesis. Proteins placed by automatic annotation (unreviewed entries).

Sub-pathway: L-serine from 3-phospho-D-glycerate
Step 1 of 3: phosphoglycerate dehydrogenase (EC 1.1.1.95); 2-oxoglutarate reductase (EC 1.1.1.399). Genes: BJY28_000246 (A0A852WZU3)
  (2R)-3-phosphoglycerate + NAD(+) = 3-phosphooxypyruvate + NADH + H(+) [RHEA:12641]
  (R)-2-hydroxyglutarate + NAD(+) = 2-oxoglutarate + NADH + H(+) [RHEA:49612]
Step 2 of 3: phosphoserine transaminase (EC 2.6.1.52). Genes: BJY28_001487 (A0A852X3K9)
  O-phospho-L-serine + 2-oxoglutarate = 3-phosphooxypyruvate + L-glutamate [RHEA:14329]
  4-(phosphooxy)-L-threonine + 2-oxoglutarate = (R)-3-hydroxy-2-oxo-4-phosphooxybutanoate + L-glutamate [RHEA:16573]
Step 3 of 3: phosphoserine phosphatase (EC 3.1.3.3). Genes: BJY28_002640 (A0A852XIJ1)
  O-phospho-D-serine + H2O = D-serine + phosphate [RHEA:24873]
  O-phospho-L-serine + H2O = L-serine + phosphate [RHEA:21208]
